L-isoleucine biosynthesis in Mergibacter septicus

Class: Amino-acid biosynthesis. Proteins placed by automatic annotation (unreviewed entries).

Sub-pathway: 2-oxobutanoate from L-threonine
Step 1 of 1: threonine ammonia-lyase (EC 4.3.1.19). Genes: ilvA (CEP48_04800, A0A8D4LK50)
  L-threonine = 2-oxobutanoate + NH4(+) [RHEA:22108]

Sub-pathway: L-isoleucine from 2-oxobutanoate
Step 1 of 4: acetolactate synthase (EC 2.2.1.6). Genes: ilvB (CEP48_03705, A0A8D4IWW5), CEP48_04815 (A0A8D4IXA8), CEP48_03700 (A0A8E3MFX9)
  2 pyruvate + H(+) = (2S)-2-acetolactate + CO2 [RHEA:25249]
Step 2 of 4: ketol-acid reductoisomerase (NADP(+)) (EC 1.1.1.86); ketol-acid reductoisomerase [NAD(P)(+)] (EC 1.1.1.383). Genes: ilvC (CEP48_03895, A0A8D4J205)
  (2R)-2,3-dihydroxy-3-methylbutanoate + NADP(+) = (2S)-2-acetolactate + NADPH + H(+) [RHEA:22068]
  (2R,3R)-2,3-dihydroxy-3-methylpentanoate + NADP(+) = (S)-2-ethyl-2-hydroxy-3-oxobutanoate + NADPH + H(+) [RHEA:13493]
Step 3 of 4: dihydroxy-acid dehydratase (EC 4.2.1.9). Genes: ilvD (CEP48_04805, A0A8E3MG12)
  (2R,3R)-2,3-dihydroxy-3-methylpentanoate = (S)-3-methyl-2-oxopentanoate + H2O [RHEA:27694]
  (2R)-2,3-dihydroxy-3-methylbutanoate = 3-methyl-2-oxobutanoate + H2O [RHEA:24809]
Step 4 of 4: branched-chain-amino-acid transaminase (EC 2.6.1.42). Genes: CEP48_05710 (A0A8E3MGF2)
  L-isoleucine + 2-oxoglutarate = (S)-3-methyl-2-oxopentanoate + L-glutamate [RHEA:24801]
  L-valine + 2-oxoglutarate = 3-methyl-2-oxobutanoate + L-glutamate [RHEA:24813]
  L-leucine + 2-oxoglutarate = 4-methyl-2-oxopentanoate + L-glutamate [RHEA:18321]
